Organism: Actinidia chinensis
Source: MapMan bin assignment (PLAZA 5.0)

Genes assigned to this bin (1):
- Actinidia25020

MapMan bin: RNA processing > organelle machinery > pre-mRNA splicing > plastidial RNA splicing > splicing factor (OTP70)
Identifier: 16.11.4.1.5
Parent bin: RNA processing > organelle machinery > pre-mRNA splicing > plastidial RNA splicing
